Butanoate metabolism - Halorarum salinum
KEGG pathway halu00650
Organism: Halorarum salinum (Prokaryotes > Archaea > Methanobacteriota > Halorarum)
The steps and any description are KEGG's general ones. This genome's genes are matched to them by orthology.
Class: Metabolism > Carbohydrate metabolism

GABA (gamma-Aminobutyrate) shunt (module M00027, partly present):
Step 1: L-Glutamate => 4-Aminobutanoate. Reaction R00261. No gene is listed for this step.
Step 2: 4-Aminobutanoate <=> Succinate semialdehyde. 4-Aminobutanoate + 2-Oxoglutarate <=> Succinate semialdehyde + L-Glutamate (R01648, EC 2.6.1.19). Catalysed by 4-aminobutyrate aminotransferase: HUG12_07520, HUG12_01655.
Step 3: Succinate semialdehyde => Succinate. Succinate semialdehyde + NAD+ + H2O <=> Succinate + NADH + H+ (R00713, EC 1.2.1.16). Catalysed by succinate-semialdehyde dehydrogenase / glutarate-semialdehyde dehydrogenase: HUG12_11490. Alternatively: Succinate semialdehyde + NADP+ + H2O <=> Succinate + NADPH + H+ (R00714, EC 1.2.1.16, 1.2.1.79). Catalysed by succinate-semialdehyde dehydrogenase / glutarate-semialdehyde dehydrogenase: HUG12_11490.

Ketone body biosynthesis, acetyl-CoA => acetoacetate/3-hydroxybutyrate/acetone (module M00088, partly present):
Step 1: Acetyl-CoA <=> Acetoacetyl-CoA. 2 Acetyl-CoA <=> CoA + Acetoacetyl-CoA (R00238, EC 2.3.1.9). Catalysed by acetyl-CoA C-acetyltransferase: HUG12_13440, HUG12_17630, HUG12_19855, HUG12_20205.
Step 2: Acetoacetyl-CoA + Acetyl-CoA => (S)-3-Hydroxy-3-methylglutaryl-CoA. (S)-3-Hydroxy-3-methylglutaryl-CoA + CoA <=> Acetyl-CoA + H2O + Acetoacetyl-CoA (R01978, EC 2.3.3.10). Catalysed by hydroxymethylglutaryl-CoA synthase: HUG12_15245, HUG12_20210.
Step 3: (S)-3-Hydroxy-3-methylglutaryl-CoA => Acetoacetate + Acetyl-CoA. Reaction R01360. No gene is listed for this step.
Step 4: Acetoacetate <=> (R)-3-Hydroxybutanoate. (R)-3-Hydroxybutanoate + NAD+ <=> Acetoacetate + NADH + H+ (R01361, EC 1.1.1.30). Catalysed by 3-hydroxybutyrate dehydrogenase: HUG12_11715.
Step 5: From the product of step 3: Acetoacetate => Acetone. Reaction R01366. No gene is listed for this step.

Further reactions:
  Propan-2-ol <=> Acetone. Propan-2-ol + NAD+ <=> Acetone + NADH + H+ (R10703, EC 1.1.1.-). Catalysed by NAD+-dependent secondary alcohol dehydrogenase Adh1: HUG12_18615.
  Succinate <=> Fumarate. Quinone + Succinate <=> Hydroquinone + Fumarate (R02164, EC 1.3.5.1). Catalysed by succinate dehydrogenase flavoprotein subunit: HUG12_12180; succinate dehydrogenase iron-sulfur subunit: HUG12_12175; succinate dehydrogenase cytochrome b subunit: sdhC (HUG12_12165); succinate dehydrogenase membrane anchor subunit: HUG12_12170.
  (R)-Malate <=> Pyruvate. (R)-Malate + NAD+ <=> Pyruvate + CO2 + NADH + H+ (R00215, EC 1.1.1.83). Catalysed by tartrate dehydrogenase/decarboxylase / D-malate dehydrogenase: HUG12_19820.
  Pyruvate => (S)-2-Acetolactate. (S)-2-Acetolactate + CO2 <=> 2 Pyruvate (R00226, EC 2.2.1.6). Catalysed by acetolactate synthase I/II/III large subunit: HUG12_06135, HUG12_08380, HUG12_11495, ilvB (HUG12_17920), HUG12_19850, HUG12_00580; acetolactate synthase I/III small subunit: ilvN (HUG12_17915).
  Pyruvate => Acetyl-CoA. 2 Reduced ferredoxin + Acetyl-CoA + CO2 + 2 H+ <=> 2 Oxidized ferredoxin + Pyruvate + CoA (R01196, EC 1.2.7.1, 1.2.7.11). Catalysed by pyruvate ferredoxin oxidoreductase alpha subunit: HUG12_11140; pyruvate ferredoxin oxidoreductase beta subunit: HUG12_11135; 2-oxoglutarate/2-oxoacid ferredoxin oxidoreductase subunit alpha: HUG12_18190; 2-oxoglutarate/2-oxoacid ferredoxin oxidoreductase subunit beta: HUG12_18185.
  Butanoyl-CoA => Crotonoyl-CoA. Butanoyl-CoA + FAD <=> FADH2 + Crotonoyl-CoA (R01175, EC 1.3.8.1). Catalysed by butyryl-CoA dehydrogenase: HUG12_20045.
  Crotonoyl-CoA <=> (S)-3-Hydroxybutanoyl-CoA. (S)-3-Hydroxybutanoyl-CoA <=> Crotonoyl-CoA + H2O (R03026, EC 4.2.1.150). Catalysed by short-chain-enoyl-CoA hydratase: HUG12_10615, HUG12_19810, HUG12_20055, HUG12_20140, HUG12_20225, HUG12_00330.
  (S)-3-Hydroxybutanoyl-CoA <=> Acetoacetyl-CoA. (S)-3-Hydroxybutanoyl-CoA + NADP+ <=> Acetoacetyl-CoA + NADPH + H+ (R01976, EC 1.1.1.157). Catalysed by 3-hydroxybutyryl-CoA dehydrogenase: HUG12_08330, HUG12_08725, HUG12_20220.
  (R)-3-Hydroxybutanoyl-CoA <=> Crotonoyl-CoA. (R)-3-Hydroxybutanoyl-CoA <=> Crotonoyl-CoA + H2O (R03027, EC 4.2.1.55). Catalysed by 3-hydroxybutyryl-CoA dehydratase: HUG12_21050.
  Maleic acid <=> Fumarate (R01087, EC 5.2.1.1). Catalysed by maleate isomerase: HUG12_01725.
  2-Hydroxyglutarate <=> 2-Hydroxyglutaryl-CoA. Acetyl-CoA + 2-Hydroxyglutarate <=> Acetate + 2-Hydroxyglutaryl-CoA (R04000, EC 2.8.3.12). Catalysed by glutaconate CoA-transferase, subunit A: HUG12_20080; glutaconate CoA-transferase, subunit B: HUG12_20075.
  Succinyl-CoA <=> Succinate. Succinyl-CoA + Acetate <=> Acetyl-CoA + Succinate (R10343, EC 2.8.3.18). Catalysed by succinyl-CoA:acetate CoA-transferase: HUG12_18670.

Compounds on the reference map, across all species:
Pyruvate; Acetyl-CoA; L-Glutamate; 2-Oxoglutarate; Succinate; Succinyl-CoA; Fumarate; Methanol; Butanoyl-CoA; Acetoacetate; Acetone; Succinate semialdehyde; Butanoic acid; Acetoacetyl-CoA; 4-Aminobutanoate; (S)-3-Hydroxy-3-methylglutaryl-CoA; (R)-Malate; Diacetyl; (R)-Acetoin; Crotonoyl-CoA; 4-Hydroxybutanoic acid; (R)-3-Hydroxybutanoate; (S)-3-Hydroxybutanoyl-CoA; Maleic acid; Butanal; (S)-Acetoin; Propan-2-ol; Vinylacetyl-CoA; Glutaconyl-1-CoA; Butanoylphosphate; 2-Hydroxyglutarate; (R,R)-Butane-2,3-diol; (S,S)-Butane-2,3-diol; 2-Hydroxyglutaryl-CoA; (R)-3-Hydroxybutanoyl-CoA; (R)-3-((R)-3-Hydroxybutanoyloxy)butanoate; (S)-2-Acetolactate; 1-Butanol; Poly-beta-hydroxybutyrate; 3-Butynoate; 3-Butyn-1-al; 3-Butyn-1-ol; 4-Hydroxybutyryl-CoA; Methyl acetate; meso-2,3-Butanediol; Propane; Butane

Related pathways:
  Glycolysis / Gluconeogenesis; Citrate cycle (TCA cycle); Alanine, aspartate and glutamate metabolism; Arginine and proline metabolism; Pyruvate metabolism; Vitamin B6 metabolism
